One subsystem of 1756150.10 (emmamglass/ProbioticsAndWomensHealth), a genome-scale metabolic model of Elizabethkingia ursingii: 19 reactions and 22 genes.
The model file names no subsystems; reactions are grouped by the subsystem or pathway that their identifiers have in BiGG, VMH, KEGG or MetaCyc, so a group may be only a fragment of its pathway.
Gene identifiers with a prefix, such as ego:BBD34_10265, appear to be sequence matches in KEGG and can belong to other species.

1. CTP:phosphatidate cytidyltransferase, EC 2.7.7.41
   CTP + 1,2-diacyl-sn-glycerol 3-phosphate <=> CDP-diacylglycerol + PPi  (cytosol)
   Genes: ego:BBD34_10265

2. CDPdiacylglycerol:sn-glycerol-3-phosphate 3-phosphatidyltransferase, EC 2.7.8.5
   Glycerol-3-phosphate + CDP-diacylglycerol <=> Phosphatidylglycerophosphate + CMP + H+  (cytosol)
   Genes: ego:BBD34_06260

3. Phosphatidylglycerophosphate phosphohydrolase, EC 3.1.3.27
   H2O + Phosphatidylglycerophosphate <=> Phosphate + Phosphatidylglycerol  (cytosol)
   Genes: elb:VO54_01090

4. cardiolipin synthase, EC 2.7.8.-
   2 Phosphatidylglycerol <=> Glycerol + Cardiolipin  (cytosol)
   Genes: xph:XppCFBP6546_13635 or ego:BBD34_15730

5. Phosphatidylglycerol cholinephosphohydrolase, EC 3.1.4.3
   Phosphatidylglycerol + H2O <=> H+ + Glycerol-3-phosphate + 1,2-Diacyl-sn-glycerol  (cytosol)
   Genes: ccz:CCALI_01580 or cari:FNU76_15365 or ego:BBD34_01595

6. RXN-6841, EC 1.1.5.3, 1.1.99.5
   Glycerol-3-phosphate + FAD <=> Glycerone-phosphate + FADH2  (cytosol)
   Genes: ego:BBD34_01620

7. 1.1.1.8-RXN, EC 1.1.1.94
   NAD + Glycerol-3-phosphate <=> NADH + H+ + Glycerone-phosphate  (cytosol)
   Genes: ego:BBD34_15285

8. Glycerol-3-Phosphate Dehydrogenase (Nad(P)+)-(Nadp), EC 1.1.1.94
   NADP + Glycerol-3-phosphate <=> NADPH + H+ + Glycerone-phosphate  (cytosol)
   Genes: ego:BBD34_15285

9. CTP:sn-glycerol-3-phosphate cytidylyltransferase, EC 2.7.7.39
   CTP + Glycerol-3-phosphate <=> CDPglycerol + PPi  (cytosol)
   Genes: egm:AYC65_00855

10. Phosphatidylethanolamine Ethanolaminephosphohydrolase, EC 3.1.4.3
   Phosphatidylethanolamine + H2O <=> Phosphoethanolamine + H+ + 1,2-Diacyl-sn-glycerol  (cytosol)
   Genes: ccz:CCALI_01580 or cari:FNU76_15365 or ego:BBD34_01595

11. Geranylgeranyl Diphosphate:Sn-3-O-(Geranylgeranyl)Glycerol 1-Phosphate Geranylgeranyltransferase, EC 2.5.1.42
   Geranylgeranyl diphosphate + sn-3-O-(Geranylgeranyl)glycerol 1-phosphate => 2,3-Bis-O-(geranylgeranyl)glycerol 1-phosphate + PPi + H+  (cytosol)
   Genes: ego:BBD34_18325

12. L-2-Lysophosphatidylethanolamine aldehydohydrolase, EC 3.1.1.5
   L-1-Lysophosphatidylethanolamine + H2O <=> Carboxylic acid + H+ + Glycerophosphoethanolamine  (cytosol)
   Genes: gai:IMCC3135_25225 or dal:Dalk_2094 or aym:YM304_37040

13. 1-Acyl-sn-glycero-3-phosphoethanolamine aldehydohydrolase, EC 3.1.1.5
   L-2-Lysophosphatidylethanolamine + H2O <=> Carboxylic acid + H+ + Glycerophosphoethanolamine  (cytosol)
   Genes: gai:IMCC3135_25225 or dal:Dalk_2094 or aym:YM304_37040

14. 2-Lysophosphatidylcholine Acylhydrolase, EC 3.1.1.5
   2-Lysolecithin + H2O <=> Carboxylic acid + H+ + Glycerophosphocholine  (cytosol)
   Genes: gai:IMCC3135_25225 or dal:Dalk_2094 or aym:YM304_37040

15. Sn-Glycero-3-Phosphocholine Glycerophosphohydrolase, EC 3.1.4.2, 3.1.4.46
   Glycerophosphocholine + H2O => Choline + H+ + Glycerol-3-phosphate  (cytosol)
   Genes: euz:DVS28_a5011 or ego:BBD34_11725 or ego:BBD34_11720 or ego:BBD34_01520 or ego:BBD34_16425

16. 2-Acyl-sn-glycero-3-phosphocholine acylhydrolase, EC 3.1.1.5
   3-Lysolecithin + H2O <=> H+ + Glycerophosphocholine + Fatty acid  (cytosol)
   Genes: gai:IMCC3135_25225 or dal:Dalk_2094 or aym:YM304_37040

17. Glycerophosphodiester phosphodiesterase (Glycerophosphoethanolamine), EC 3.1.4.2, 3.1.4.46
   Glycerophosphoethanolamine + H2O => Aminoethanol + H+ + Glycerol-3-phosphate  (cytosol)
   Genes: euz:DVS28_a5011 or ego:BBD34_11725 or ego:BBD34_11720 or ego:BBD34_01520 or ego:BBD34_16425

18. Ethanolamine Ammonia-Lyase (Acetaldehyde-Forming), EC 4.3.1.7
   Aminoethanol => NH3 + Acetaldehyde  (cytosol)
   Genes: fpla:A4U99_13320

19. Phsophatidyl-L-serine carboxy-lyase, EC 4.1.1.65
   H+ + ps_BS <=> CO2 + Phosphatidylethanolamine  (cytosol)
   Genes: elz:FCS00_09815

Genes: ego:BBD34_10265, xph:XppCFBP6546_13635, ego:BBD34_15730, ego:BBD34_01620, ego:BBD34_06260, ccz:CCALI_01580, cari:FNU76_15365, ego:BBD34_01595, euz:DVS28_a5011, ego:BBD34_11725, ego:BBD34_11720, ego:BBD34_01520, ego:BBD34_16425, ego:BBD34_18325, ego:BBD34_15285, egm:AYC65_00855, elb:VO54_01090, gai:IMCC3135_25225, dal:Dalk_2094, aym:YM304_37040, fpla:A4U99_13320, elz:FCS00_09815

Subsystem: Glycerophospholipid metabolism